Organism: Acinetobacter guerrae. Proteins placed by automatic annotation (unreviewed entries).

Sub-pathway: 7,8-diaminononanoate from 8-amino-7-oxononanoate (SAM route)
Step 1 of 1: adenosylmethionine--8-amino-7-oxononanoate transaminase (EC 2.6.1.62). Genes: bioA (D7V21_12410, A0A3A8EC01)
  (8S)-8-amino-7-oxononanoate + S-adenosyl-L-methionine = S-adenosyl-4-methylsulfanyl-2-oxobutanoate + (7R,8S)-7,8-diammoniononanoate [RHEA:16861]

Sub-pathway: biotin from 7,8-diaminononanoate
Step 1 of 2: dethiobiotin synthase (EC 6.3.3.3). Genes: bioD (D7V21_12425, A0A3A8EBF0)
  (7R,8S)-7,8-diammoniononanoate + CO2 + ATP = (4R,5S)-dethiobiotin + ADP + phosphate + 3 H(+) [RHEA:15805]
  (7R,8S)-8-amino-7-(carboxyamino)nonanoate + ATP = (4R,5S)-dethiobiotin + ADP + phosphate + H(+) [RHEA:63684]
Step 2 of 2: biotin synthase (EC 2.8.1.6). Genes: bioB (D7V21_04245, A0A3A8EKV1)
  (4R,5S)-dethiobiotin + (sulfur carrier)-SH + 2 reduced [2Fe-2S]-[ferredoxin] + 2 S-adenosyl-L-methionine = (sulfur carrier)-H + biotin + 2 5'-deoxyadenosine + 2 L-methionine + 2 oxidized [2Fe-2S]-[ferredoxin] [RHEA:22060]

Not placed at a step:
Member: malonyl-[acyl-carrier protein] O-methyltransferase (EC 2.1.1.197). Genes: bioC (D7V21_12420, A0A3A8EC38)
  malonyl-[ACP] + S-adenosyl-L-methionine = malonyl-[ACP] methyl ester + S-adenosyl-L-homocysteine [RHEA:17105]

Pathway: biotin biosynthesis (cofactor biosynthesis) in Acinetobacter guerrae.
